Vesicle trafficking > endocytic trafficking > endocytic recycling > regulatory protein (EHD)
Phyllostachys edulis, MapMan bin assignment (PLAZA 5.0)

Identifier: 22.4.4.1
Parent bin: Vesicle trafficking > endocytic trafficking > endocytic recycling

Genes assigned to this bin (6):
- PH02Gene00371
- PH02Gene02105
- PH02Gene08989
- PH02Gene20590
- PH02Gene37057
- PH02Gene40414
